Organism: Amborella trichopoda
Source: MapMan bin assignment (PLAZA 5.0)

Iron chelator transporter (13):
ATR0618G026, ATR0177G065, ATR0582G305, ATR0618G421, ATR0582G261, ATR0177G001, ATR0618G272, ATR0620G009, ATR0177G013, ATR0582G324, ATR0332G081, ATR0582G299, ATR0332G051

Oligopeptide transporter (8):
ATR0810G164, ATR0810G115, ATR0827G135, ATR0810G254, ATR0649G001, ATR0751G057, ATR0810G026, ATR0800G065

MapMan bin: Solute transport > carrier-mediated transport > OPT family
Identifier: 24.2.10
Parent bin: Solute transport > carrier-mediated transport
Child terms with annotated genes: Solute transport > carrier-mediated transport > OPT family > iron chelator transporter (YSL) (13); Solute transport > carrier-mediated transport > OPT family > oligopeptide transporter (OPT) (8)
